L-histidine degradation into L-glutamate in Cloacibacillus porcorum

Class: Amino-acid degradation. Proteins placed by automatic annotation (unreviewed entries).

Sub-pathway: N-formimidoyl-L-glutamate from L-histidine
Step 1 of 3: histidine ammonia-lyase (EC 4.3.1.3). Genes: hutH (BED41_03740, A0A1B2I2V3), hutH (BED41_07865, A0A1B2I4U3)
  L-histidine = trans-urocanate + NH4(+) [RHEA:21232]
Step 2 of 3: urocanate hydratase (EC 4.2.1.49). Genes: BED41_03770 (A0A1B2I2V2), BED41_07860 (A0A1B2I4V7), BED41_08685 (A0A1B2I587)
  4-imidazolone-5-propanoate = trans-urocanate + H2O [RHEA:13101]
Step 3 of 3: imidazolonepropionase (EC 3.5.2.7). Genes: hutI (BED41_07875, A0A1B2I4Y0)
  4-imidazolone-5-propanoate + H2O = N-formimidoyl-L-glutamate [RHEA:23660]

Not placed at a step:
Other members. Genes: BED41_07870 (A0A1B2I4V6), BED41_03785 (A0A1B2I996)
